Cyanoamino acid metabolism - Mollisia scopiformis
KEGG pathway psco00460
Organism: Mollisia scopiformis (Eukaryotes > Fungi > Ascomycetes > Leotiomycetes)
Genes are placed on KEGG's reference pathway by orthology. The organism may not use every step.
Class: Metabolism > Metabolism of other amino acids

Reactions
Formamide => Ammonia. Formamide + H2O <=> Formate + Ammonia (R00524, EC 3.5.1.49). Catalysed by formamidase: LY89DRAFT_121448.
alpha-Aminopropiononitrile => Alanine. alpha-Aminopropiononitrile + 2 H2O <=> Alanine + Ammonia (R03542, EC 3.5.5.1). Catalysed by nitrilase: LY89DRAFT_573987, LY89DRAFT_678681, LY89DRAFT_686033, LY89DRAFT_687109.
gamma-Amino-gamma-cyanobutanoate => Glutamate. gamma-Amino-gamma-cyanobutanoate + 2 H2O <=> Glutamate + Ammonia (R01887, EC 3.5.5.1). Catalysed by nitrilase: LY89DRAFT_573987, LY89DRAFT_678681, LY89DRAFT_686033, LY89DRAFT_687109.
L-Asparagine => L-Aspartate. L-Asparagine + H2O <=> L-Aspartate + Ammonia (R00485, EC 3.5.1.1). Catalysed by L-asparaginase: LY89DRAFT_206351, LY89DRAFT_578129.
3-Cyano-L-alanine => gamma-Glutamyl-beta-cyanoalanine. 3-Cyano-L-alanine + L-Glutamate <=> gamma-Glutamyl-beta-cyanoalanine + H2O (R03970, EC 2.3.2.2). Catalysed by gamma-glutamyltranspeptidase / glutathione hydrolase: LY89DRAFT_653241, LY89DRAFT_658633, LY89DRAFT_703089, LY89DRAFT_743738.
3-Aminopropiononitrile => gamma-Glutamyl-beta-aminopropiononitrile. 3-Aminopropiononitrile + L-Glutamate <=> gamma-Glutamyl-beta-aminopropiononitrile + H2O (R03971, EC 2.3.2.2). Catalysed by gamma-glutamyltranspeptidase / glutathione hydrolase: LY89DRAFT_653241, LY89DRAFT_658633, LY89DRAFT_703089, LY89DRAFT_743738.
Dhurrin => (S)-4-Hydroxymandelonitrile. Dhurrin + H2O <=> (S)-4-Hydroxymandelonitrile + beta-D-Glucose (R10035, EC 3.2.1.21). Catalysed by beta-glucosidase: LY89DRAFT_199713, LY89DRAFT_707781; beta-glucosidase: LY89DRAFT_13015, LY89DRAFT_187651, LY89DRAFT_582099, LY89DRAFT_583320, LY89DRAFT_602830, LY89DRAFT_629164, LY89DRAFT_636010, LY89DRAFT_681613, LY89DRAFT_684751, LY89DRAFT_687038, LY89DRAFT_691646, LY89DRAFT_705193, LY89DRAFT_707719, LY89DRAFT_712572, LY89DRAFT_715245, LY89DRAFT_753778.
Glycine <=> L-Serine. 5,10-Methylenetetrahydrofolate + Glycine + H2O <=> Tetrahydrofolate + L-Serine (R00945, EC 2.1.2.1). Catalysed by glycine hydroxymethyltransferase: LY89DRAFT_649169, LY89DRAFT_688445.
Prunasin => Mandelonitrile. Prunasin + H2O <=> Mandelonitrile + D-Glucose (R02558, EC 3.2.1.21). Catalysed by beta-glucosidase: LY89DRAFT_199713, LY89DRAFT_707781; beta-glucosidase: LY89DRAFT_13015, LY89DRAFT_187651, LY89DRAFT_582099, LY89DRAFT_583320, LY89DRAFT_602830, LY89DRAFT_629164, LY89DRAFT_636010, LY89DRAFT_681613, LY89DRAFT_684751, LY89DRAFT_687038, LY89DRAFT_691646, LY89DRAFT_705193, LY89DRAFT_707719, LY89DRAFT_712572, LY89DRAFT_715245, LY89DRAFT_753778.
Amygdalin => Prunasin. Prunasin + D-Glucose <=> Amygdalin + H2O (R02985, EC 3.2.1.21). Catalysed by beta-glucosidase: LY89DRAFT_199713, LY89DRAFT_707781; beta-glucosidase: LY89DRAFT_13015, LY89DRAFT_187651, LY89DRAFT_582099, LY89DRAFT_583320, LY89DRAFT_602830, LY89DRAFT_629164, LY89DRAFT_636010, LY89DRAFT_681613, LY89DRAFT_684751, LY89DRAFT_687038, LY89DRAFT_691646, LY89DRAFT_705193, LY89DRAFT_707719, LY89DRAFT_712572, LY89DRAFT_715245, LY89DRAFT_753778.
Lotaustralin => (2R)-2-Hydroxy-2-methylbutanenitrile. Lotaustralin + H2O <=> (2R)-2-Hydroxy-2-methylbutanenitrile + beta-D-Glucose (R10039, EC 3.2.1.21). Catalysed by beta-glucosidase: LY89DRAFT_199713, LY89DRAFT_707781; beta-glucosidase: LY89DRAFT_13015, LY89DRAFT_187651, LY89DRAFT_582099, LY89DRAFT_583320, LY89DRAFT_602830, LY89DRAFT_629164, LY89DRAFT_636010, LY89DRAFT_681613, LY89DRAFT_684751, LY89DRAFT_687038, LY89DRAFT_691646, LY89DRAFT_705193, LY89DRAFT_707719, LY89DRAFT_712572, LY89DRAFT_715245, LY89DRAFT_753778.
Linamarin => Acetone cyanohydrin. Linamarin + H2O <=> Acetone cyanohydrin + beta-D-Glucose (R10040, EC 3.2.1.21). Catalysed by beta-glucosidase: LY89DRAFT_199713, LY89DRAFT_707781; beta-glucosidase: LY89DRAFT_13015, LY89DRAFT_187651, LY89DRAFT_582099, LY89DRAFT_583320, LY89DRAFT_602830, LY89DRAFT_629164, LY89DRAFT_636010, LY89DRAFT_681613, LY89DRAFT_684751, LY89DRAFT_687038, LY89DRAFT_691646, LY89DRAFT_705193, LY89DRAFT_707719, LY89DRAFT_712572, LY89DRAFT_715245, LY89DRAFT_753778.
